Gluconeogenesis in Methanobrevibacter arboriphilus JCM 13429 = DSM 1125

Class: Carbohydrate biosynthesis. Proteins placed by automatic annotation (unreviewed entries).

Member: fructose-bisphosphatase (EC 3.1.3.11); fructose-bisphosphate aldolase (EC 4.1.2.13). Genes: fbp (MBBAR_1c00830, A0A1V6N527)
  beta-D-fructose 1,6-bisphosphate + H2O = beta-D-fructose 6-phosphate + phosphate [RHEA:11064]
  beta-D-fructose 1,6-bisphosphate = D-glyceraldehyde 3-phosphate + dihydroxyacetone phosphate [RHEA:14729]
Member: pyruvate, water dikinase (EC 2.7.9.2). Genes: ppsA (MBBAR_30c00240, A0A1V6N060)
  pyruvate + ATP + H2O = phosphoenolpyruvate + AMP + phosphate + 2 H(+) [RHEA:11364]
Member: triose-phosphate isomerase (EC 5.3.1.1). Genes: tpiA (MBBAR_28c00320, A0A1V6N0T8)
  D-glyceraldehyde 3-phosphate = dihydroxyacetone phosphate [RHEA:18585]
